Organism: Ewingella americana. Proteins placed by automatic annotation (unreviewed entries).

Sub-pathway: phosphatidate from CDP-diacylglycerol
Step 1 of 1: CDP-diacylglycerol diphosphatase (EC 3.6.1.26). Genes: cdh (EAH77_21550, A0A502G5X0)
  a CDP-1,2-diacyl-sn-glycerol + H2O = a 1,2-diacyl-sn-glycero-3-phosphate + CMP + 2 H(+) [RHEA:15221]

Pathway: CDP-diacylglycerol degradation (phospholipid metabolism) in Ewingella americana.
